Organism: Solanum tuberosum
Source: MapMan bin assignment (Mercator4 v7, UniTato)

Genes assigned to this bin (3):
- Sotub01g033530
- LOC102587205 (fiber protein Fb11)
- Soltu.DM.05G020230

MapMan bin: Cellular respiration > oxidative phosphorylation > NADH dehydrogenase complex > non-core modules > alpha subcomplex > component *(NDUFA3/B9)
Identifier: 2.4.1.4.1.3
Parent bin: Cellular respiration > oxidative phosphorylation > NADH dehydrogenase complex > non-core modules > alpha subcomplex
